# Protein biosynthesis > ribosome biogenesis > large ribosomal subunit (LSU) > LSU proteome > component RPL35

Organism: Salvia bowleyana
Source: MapMan bin assignment (PLAZA 5.0)

Genes assigned to this bin (3):
- SalBow3G4658
- SalBow6G6924
- SalBow3G2268

Identifier: 17.1.2.1.35
Parent bin: Protein biosynthesis > ribosome biogenesis > large ribosomal subunit (LSU) > LSU proteome
